Pathway: Steroid degradation - Actinacidiphila glaucinigra
KEGG pathway agla00984
Organism: Actinacidiphila glaucinigra (Prokaryotes > Bacteria > Actinomycetota > Actinacidiphila)
The steps and any description are KEGG's general ones. This genome's genes are matched to them by orthology.
Class: Metabolism > Xenobiotics biodegradation and metabolism

Reactions
  Cholesterol => Cholest-4-en-3-one. Cholesterol + Oxygen <=> Cholest-4-en-3-one + Hydrogen peroxide (R01459, EC 1.1.3.6). Catalysed by cholesterol oxidase: OIE69_17360, OIE69_28630.
  Cholest-4-en-3-one => Delta4-Dafachronic acid. Cholest-4-en-3-one + 6 Reduced ferredoxin + 6 H+ + 3 Oxygen <=> Delta4-Dafachronic acid + 6 Oxidized ferredoxin + 4 H2O (R11357, EC 1.14.15.29). Catalysed by cholest-4-en-3-one 26-monooxygenase: OIE69_27530.
  3-Hydroxy-9,10-secoandrosta-1,3,5(10)-triene-9,17-dione => 3,4-Dihydroxy-9,10-secoandrosta-1,3,5(10)-triene-9,17-dione. 3-Hydroxy-9,10-secoandrosta-1,3,5(10)-triene-9,17-dione + Reduced FMN + Oxygen <=> 3,4-Dihydroxy-9,10-secoandrosta-1,3,5(10)-triene-9,17-dione + FMN + H2O (R09819, EC 1.14.14.12). Catalysed by 3-hydroxy-9,10-secoandrosta-1,3,5(10)-triene-9,17-dione monooxygenase reductase component: OIE69_23010.
  3-[(3aS,4S,7aS)-7a-Methyl-1,5-dioxo-octahydro-1H-inden-4-yl]propanoate => 3-[(3aS,4S,7aS)-7a-Methyl-1,5-dioxo-octahydro-1H-inden-4-yl]propanoyl-CoA. ATP + 3-[(3aS,4S,7aS)-7a-Methyl-1,5-dioxo-octahydro-1H-inden-4-yl]propanoate + CoA <=> AMP + Diphosphate + 3-[(3aS,4S,7aS)-7a-Methyl-1,5-dioxo-octahydro-1H-inden-4-yl]propanoyl-CoA (R10769, EC 6.2.1.41). Catalysed by HIP---CoA ligase: OIE69_23100.
  3-[(3aS,4S,7aS)-7a-Methyl-1,5-dioxo-octahydro-1H-inden-4-yl]propanoyl-CoA <=> 3-[(3aS,4S,5R,7aS)-5-Hydroxy-7a-methyl-1-oxooctahydro-1H-inden-4-yl]propanoyl-CoA (R13475, EC 1.1.-.-). Catalysed by hydroxylacyl dehydrogenase: OIE69_15315.
  3-[(3aS,4S,5R,7aS)-5-Hydroxy-7a-methyl-1-oxooctahydro-1H-inden-4-yl]propanoyl-CoA => (2E)-3-[(3aS,4S,5R,7aS)-5-Hydroxy-7a-methyl-1-oxooctahydro-1H-inden-4-yl]prop-2-enoyl-CoA. 3-[(3aS,4S,5R,7aS)-5-Hydroxy-7a-methyl-1-oxooctahydro-1H-inden-4-yl]propanoyl-CoA + Acceptor <=> (2E)-3-[(3aS,4S,5R,7aS)-5-Hydroxy-7a-methyl-1-oxooctahydro-1H-inden-4-yl]prop-2-enoyl-CoA + Reduced acceptor (R13476, EC 1.3.99.-). Catalysed by 5OH-HIP-CoA dehydrogenase: OIE69_22980.
  (2E)-3-[(3aS,4S,5R,7aS)-5-Hydroxy-7a-methyl-1-oxooctahydro-1H-inden-4-yl]prop-2-enoyl-CoA => 3-[(3aS,4S,5R,7aS)-5-Hydroxy-7a-methyl-1-oxooctahydro-1H-inden-4-yl]-3-hydroxypropanoyl-CoA. (2E)-3-[(3aS,4S,5R,7aS)-5-Hydroxy-7a-methyl-1-oxooctahydro-1H-inden-4-yl]prop-2-enoyl-CoA + H2O <=> 3-[(3aS,4S,5R,7aS)-5-Hydroxy-7a-methyl-1-oxooctahydro-1H-inden-4-yl]-3-hydroxypropanoyl-CoA (R13477, EC 4.2.1.-). Catalysed by enoyl-CoA hydratase: OIE69_30855.
  3-[(3aS,4S,5R,7aS)-5-Hydroxy-7a-methyl-1-oxooctahydro-1H-inden-4-yl]-3-hydroxypropanoyl-CoA <=> 3-[(3aS,4S,5R,7aS)-5-Hydroxy-7a-methyl-1-oxooctahydro-1H-inden-4-yl]-3-oxopropanoyl-CoA (R13478). Catalysed by 3-hydroxyl acyl-CoA dehydrogenase: OIE69_15330.
  3-[(3aS,4S,5R,7aS)-5-Hydroxy-7a-methyl-1-oxooctahydro-1H-inden-4-yl]-3-oxopropanoyl-CoA => Acetyl-CoA + (3aS,4S,5R,7aS)-5-Hydroxy-7a-methyl-1-oxooctahydro-1H-indene-4-carboxyl-CoA. 3-[(3aS,4S,5R,7aS)-5-Hydroxy-7a-methyl-1-oxooctahydro-1H-inden-4-yl]-3-oxopropanoyl-CoA + CoA <=> (3aS,4S,5R,7aS)-5-Hydroxy-7a-methyl-1-oxooctahydro-1H-indene-4-carboxyl-CoA + Acetyl-CoA (R13479, EC 2.3.1.16). Catalysed by acetyl-CoA acyltransferase: OIE69_11950, OIE69_15325, OIE69_17830, OIE69_27535.
  (3aS,4S,5R,7aS)-5-Hydroxy-7a-methyl-1-oxooctahydro-1H-indene-4-carboxyl-CoA <=> (7aS)-7a-Methyl-1,5-dioxo-2,3,5,6,7,7a-hexahydro-1H-indene-4-carboxyl-CoA (R13480). Catalysed by hydroxylacyl dehydrogenase: OIE69_15315; acyl-CoA dehydrogenase: OIE69_15355.
  (7aS)-7a-Methyl-1,5-dioxo-2,3,5,6,7,7a-hexahydro-1H-indene-4-carboxyl-CoA => (3R)-2-(2-carboxyethyl)-3-methyl-6-oxocyclohex-1-ene-1-carboxyl-CoA. (7aS)-7a-Methyl-1,5-dioxo-2,3,5,6,7,7a-hexahydro-1H-indene-4-carboxyl-CoA + H2O <=> (3R)-2-(2-carboxyethyl)-3-methyl-6-oxocyclohex-1-ene-1-carboxyl-CoA (R13481, EC 4.1.-.-). Catalysed by HIEC-CoA hydrolase: OIE69_15340.
  (3R)-2-(2-carboxyethyl)-3-methyl-6-oxocyclohex-1-ene-1-carboxyl-CoA => 9-Carboxy-6-methyl-3,7-dioxononanoyl-CoA. (3R)-2-(2-carboxyethyl)-3-methyl-6-oxocyclohex-1-ene-1-carboxyl-CoA + H2O <=> 9-Carboxy-6-methyl-3,7-dioxononanoyl-CoA (R13482, EC 4.1.-.-). Catalysed by COCHEA-CoA hydrolase alpha subunit: OIE69_15345; COCHEA-CoA hydrolase beta subunit: OIE69_15350.
  9-Carboxy-6-methyl-3,7-dioxononanoyl-CoA => Acetyl-CoA + 7-Carboxy-4-methyl-5-oxoheptanoyl-CoA. 9-Carboxy-6-methyl-3,7-dioxononanoyl-CoA + CoA <=> 7-Carboxy-4-methyl-5-oxoheptanoyl-CoA + Acetyl-CoA (R13483, EC 2.3.1.16). Catalysed by acetyl-CoA acyltransferase: OIE69_11950, OIE69_15325, OIE69_17830, OIE69_27535.
  7-Carboxy-4-methyl-5-oxoheptanoyl-CoA => (2E)-7-Carboxy-4-methyl-5-oxohept-2-enoyl-CoA. 7-Carboxy-4-methyl-5-oxoheptanoyl-CoA + Acceptor <=> (2E)-7-Carboxy-4-methyl-5-oxohept-2-enoyl-CoA + Reduced acceptor (R13484, EC 1.3.99.-). Catalysed by acyl-CoA dehydrogenase: OIE69_15310; acyl-CoA dehydrogenase: OIE69_15305.
  Delta4-Dafachronic acid => (25S)-3-Oxocholest-4-en-26-oyl-CoA. ATP + Delta4-Dafachronic acid + CoA <=> AMP + Diphosphate + (25S)-3-Oxocholest-4-en-26-oyl-CoA (R10770, EC 6.2.1.42). Catalysed by 3-oxocholest-4-en-26-oate---CoA ligase: OIE69_33075.
  (25S)-3-Oxocholest-4-en-26-oyl-CoA => 3-Oxocholest-4,24-dien-26-oyl-CoA. (25S)-3-Oxocholest-4-en-26-oyl-CoA + Acceptor <=> 3-Oxocholest-4,24-dien-26-oyl-CoA + Reduced acceptor (R13463, EC 1.3.99.-). Catalysed by 3-oxocholest-4-en-26-oyl-CoA dehydrogenase alpha subunit: OIE69_32975; 3-oxocholest-4-en-26-oyl-CoA dehydrogenase beta subunit: OIE69_20865.
  (25R)-3-Oxocholest-4-en-26-oate => (25R)-3-Oxocholest-4-en-26-oyl-CoA. (25R)-3-Oxocholest-4-en-26-oate + ATP + CoA <=> (25R)-3-Oxocholest-4-en-26-oyl-CoA + AMP + Diphosphate (R13461, EC 6.2.1.42). Catalysed by 3-oxocholest-4-en-26-oate---CoA ligase: OIE69_33075.
  (25R)-3-Oxocholest-4-en-26-oyl-CoA <=> (25S)-3-Oxocholest-4-en-26-oyl-CoA (R13462, EC 5.1.99.4). Catalysed by alpha-methylacyl-CoA racemase: OIE69_06855.
  3,24-Dioxocholest-4-en-26-oyl-CoA => Propanoyl-CoA + 3-Oxochol-4-en-24-oyl-CoA. 3,24-Dioxocholest-4-en-26-oyl-CoA + CoA <=> 3-Oxochol-4-en-24-oyl-CoA + Propanoyl-CoA (R13467, EC 2.3.1.16). Catalysed by acetyl-CoA acyltransferase: OIE69_11950, OIE69_15325, OIE69_17830, OIE69_27535.
  3-Oxochol-4,22-dien-24-oyl-CoA => (22S)-Hydroxy-3-oxochol-4-en-24-oyl-CoA. 3-Oxochol-4,22-dien-24-oyl-CoA + H2O <=> (22S)-Hydroxy-3-oxochol-4-en-24-oyl-CoA (R13469). Catalysed by 3-oxochol-4,22-dien-24-oyl-CoA hydratase (S-form): OIE69_27660.
  (22S)-Hydroxy-3-oxochol-4-en-24-oyl-CoA => 3,22-Dioxochol-4-en-24-oyl-CoA. (22S)-Hydroxy-3-oxochol-4-en-24-oyl-CoA + NAD+ <=> 3,22-Dioxochol-4-en-24-oyl-CoA + NADH + H+ (R13470, EC 1.1.1.-). Catalysed by (22S)-hydroxy-3-oxochol-4-en-24-oyl-CoA dehydrogenase: OIE69_27670.
  3,22-Dioxochol-4-en-24-oyl-CoA => Acetyl-CoA + 3-Oxopregnene-20-carboxyl-CoA. 3,22-Dioxochol-4-en-24-oyl-CoA + CoA <=> 3-Oxopregnene-20-carboxyl-CoA + Acetyl-CoA (R13471, EC 2.3.1.16). Catalysed by acetyl-CoA acyltransferase: OIE69_11950, OIE69_15325, OIE69_17830, OIE69_27535.
  3-Oxo-4,17-pregnadiene-20-carboxyl-CoA => 17-Hydroxy-3-oxo-4-pregnene-20-carboxyl-CoA. 3-Oxo-4,17-pregnadiene-20-carboxyl-CoA + H2O <=> 17-Hydroxy-3-oxo-4-pregnene-20-carboxyl-CoA (R13473, EC 4.2.1.-). Catalysed by 3-oxo-4,17-pregnadiene-20-carboxyl-CoA hydratase alpha subunit: OIE69_20145; 3-oxo-4,17-pregnadiene-20-carboxyl-CoA hydratase beta subunit: OIE69_20140.
  17-Hydroxy-3-oxo-4-pregnene-20-carboxyl-CoA => Propanoyl-CoA + Androstenedione. 17-Hydroxy-3-oxo-4-pregnene-20-carboxyl-CoA <=> Androstenedione + Propanoyl-CoA (R13474, EC 4.1.3.-). Catalysed by 17-hydroxy-3-oxo-4-pregnene-20-carboxyl-CoA lyase: OIE69_20135.

Other genes on the map
  OIE69_01730: hypothetical protein
